Exopolysaccharide biosynthesis - Corynebacterium variabile
KEGG pathway cva00543
Organism: Corynebacterium variabile (Prokaryotes > Bacteria > Actinomycetota > Corynebacterium)
Genes are placed on KEGG's reference pathway by orthology. The organism may not use every step.
Class: Metabolism > Glycan biosynthesis and metabolism

Extracellular polysaccharides or exopolysaccharides (EPS) are diverse macromolecules synthesized by microorganisms and secreted into the surrounding environment. Major parts of biofilms for bacterial communities are formed by exopolysaccharides, such as colonic acid, alginate, Psl polysaccharide, poly-N-acetyl-glucosamine and vibrio polysaccharide. Other examples of EPSs include amylovoran and stewartan in plant-pathogenic bacteria, as well as industrially used xanthan.

## Genes
  CVAR_0317: hypothetical protein [K16710]
  rfe (CVAR_1833): undecaprenyl-phosphate alpha-N-acetylglucosaminyltransferase [K02851; EC 2.7.8.33, 2.7.8.35]
  cysE (CVAR_0592): Serine acetyltransferase [K00640; EC 2.3.1.30]
  CVAR_0311: putative serine acetyltransferase [K00640; EC 2.3.1.30]
